Nucleotide Metabolism in Nonomuraea pusilla DSM 43357
Subsystem of EMBL GEMs Nonomuraea pusilla DSM 43357, a genome-scale metabolic model of Nonomuraea pusilla DSM 43357. It holds 3 reactions and 4 genes.
The model file names no subsystems; reactions are grouped by the subsystem or pathway that their identifiers have in BiGG, VMH, KEGG or MetaCyc, so a group may be only a fragment of its pathway.

1. Adenylate kinase (Inorganic triphosphate) (ADK2), EC 2.7.4.3
   AMP + Inorganic triphosphate <=> ADP + Diphosphate  (cytosol)
   Genes: WP_055506397.1

2. CTP synthase  NH3 (CTPS1), EC 6.3.4.2
   ATP + Ammonium + UTP => ADP + CTP + 2 H+ + Phosphate  (cytosol)
   Genes: WP_055502988.1 or WP_091098531.1

3. 5-Methylcytosine aminohydrolase (MCSNAH), EC 3.5.4.1
   H+ + H2O + 5-Methylcytosine <=> Ammonium + Thymine  (cytosol)
   Genes: WP_091104606.1

Genes: WP_055506397.1, WP_055502988.1, WP_091098531.1, WP_091104606.1